# Amino acid metabolism > degradation > lysine > bifunctional lysine ketoglutarate reductase and saccharopine dehydrogenase

Organism: Populus trichocarpa
Source: MapMan bin assignment (PLAZA 5.0)

Genes assigned to this bin (1):
- LOC18100258 (alpha-aminoadipic semialdehyde synthase)

Identifier: 4.2.4.1
Parent bin: Amino acid metabolism > degradation > lysine
